# RNA processing > organelle machinery > RNA modification > C-to-U RNA editing > PPR-type RNA editing factor activities > RNA editing factor (MEF35)

Organism: Setaria viridis
Source: MapMan bin assignment (PLAZA 5.0)

Genes assigned to this bin (1):
- LOC117850450 (pentatricopeptide repeat-containing protein At4g14050, mitochondrial)

Identifier: 16.11.3.3.4.25
Parent bin: RNA processing > organelle machinery > RNA modification > C-to-U RNA editing > PPR-type RNA editing factor activities
